L-leucine biosynthesis in Salegentibacter agarivorans

Class: Amino-acid biosynthesis. Proteins placed by automatic annotation (unreviewed entries).

Sub-pathway: L-leucine from 3-methyl-2-oxobutanoate
Step 2 of 4: 3-isopropylmalate dehydratase (EC 4.2.1.33). Genes: leuC (SAMN04488033_101248, A0A1I2JXN4), leuD (SAMN04488033_101247, A0A1I2JZZ0)
  (2R,3S)-3-isopropylmalate = (2S)-2-isopropylmalate [RHEA:32287]
Step 3 of 4: 3-isopropylmalate dehydrogenase (EC 1.1.1.85). Genes: leuB (SAMN04488033_101246, A0A1I2JZY3)
  (2R,3S)-3-isopropylmalate + NAD(+) = 4-methyl-2-oxopentanoate + CO2 + NADH [RHEA:32271]
